AGORA2 Corynebacterium ammoniagenes DSM 20306: Citric acid cycle
Organism: Corynebacterium ammoniagenes DSM 20306
21 reactions and 21 genes.

1. aconitase (half-reaction A, Citrate hydro-lyase), EC 4.2.1.3
   Citrate ⇌ cis-Aconitate + H2O  (cytosol)
   Genes: g.2775.peg.1901 and (g.2775.peg.1901 or g.2775.peg.1768)

2. aconitase (half-reaction B, Isocitrate hydro-lyase), EC 4.2.1.3
   cis-Aconitate + H2O ⇌ Isocitrate  (cytosol)
   Genes: g.2775.peg.1901 and (g.2775.peg.1768 or g.2775.peg.1901)

3. Isocitrate Dehydrogenase (NADP), EC 1.1.1.42
   Isocitrate + NADP+ → 2-Oxoglutarate + CO2 + NADPH  (cytosol)
   Genes: 649754.3.2417_10.peg or 649754.3.2417_10.peg

4. 2-oxoglutarate dehydrogenase, EC 1.2.4.2
   2-Oxoglutarate + H+ + Thiamine diphosphate → 3-Carboxy-1-hydroxypropyl-ThPP + CO2  (cytosol)
   Genes: 649754.3.1831_11.peg

5. 3-Carboxy-1-hydroxypropyl-ThPP:lipoamide, EC 1.2.4.2
   3-Carboxy-1-hydroxypropyl-ThPP + lipoamide ⇌ S-Succinyldihydrolipoamide + Thiamine diphosphate  (cytosol)
   Genes: 649754.3.1831_11.peg

6. Oxaloacetate synthase, reversible, EC 2.3.3.1, 2.3.3.3, 4.1.3.7
   Citrate + CoA + H+ ⇌ Acetyl-CoA + H2O + Oxaloacetate  (cytosol)
   Genes: 649754.3.775.peg

7. Malate Dehydrogenase, EC 1.1.1.299, 1.1.1.37
   L-malate + NAD+ ⇌ H+ + NADH + Oxaloacetate  (cytosol)
   Genes: 649754.3.1194_38.peg or 649754.3.2333_38.peg

8. ITP oxaloacetate carboxy lyase adding ITP phosphoenolpyruvate forming, irreversible
   ITP(3-) + Oxaloacetate → CO2 + IDP(3-) + Phosphoenolpyruvate  (cytosol)
   Genes: g.2775.peg.1833

9. succinate dehyrdogenase, EC 1.3.99.1
   FADH2 + Ubiquinone-8 ⇌ FAD + Ubiquinol-8  (cytosol)
   Genes: g.2775.peg.2419 and g.2775.peg.2218

10. fumarate reductase, EC 1.3.99.1
   Fumarate + Menaquinol 8 → Menaquinone 8 + Succinate  (cytosol)
   Genes: 649754.3.peg.914 and 649754.3.peg.915 and 649754.3.peg.916

11. Malate dehydrogenase (menaquinone 8 as acceptor), EC 1.1.5.4
   L-malate + Menaquinone 8 → Menaquinol 8 + Oxaloacetate  (cytosol)
   Genes: 649754.3.167_40.peg

12. succinate dehydrogenase (irreversible) (menaquinone8)
   Menaquinone 8 + Succinate → Fumarate + Menaquinol 8  (cytosol)
   Genes: 649754.3.914_28.peg or 649754.3.915_27.peg or 649754.3.916_30.peg

13. fumarate reductase, EC 1.3.99.1
   2-Demethylmenaquinol 8 + Fumarate → 2-Demethylmenaquinone 8 + Succinate  (cytosol)
   Genes: 649754.3.peg.914 and 649754.3.peg.915 and 649754.3.peg.916

14. succinate dehydrogenase, EC 1.3.5.2
   FAD + Succinate ⇌ FADH2 + Fumarate  (cytosol)
   Genes: unknown gene and g.2775.peg.2419 and g.2775.peg.2218

15. fumarate reductase, EC 1.3.99.1
   Fumarate + Ubiquinol-8 → Ubiquinone-8 + Succinate  (cytosol)

16. succinate dehydrogenase (irreversible), EC 1.3.5.2
   Ubiquinone-8 + Succinate → Fumarate + Ubiquinol-8  (cytosol)
   Genes: 649754.3.914_28.peg or 649754.3.915_27.peg or 649754.3.916_30.peg

17. Fumarase, EC 4.2.1.2
   Fumarate + H2O ⇌ L-malate  (cytosol)
   Genes: 649754.3.640_36.peg

18. (S)-Malate:FAD oxidoreductase, irreversible
   FAD + L-malate → FADH2 + Oxaloacetate  (cytosol)
   Genes: g.2775.peg.479

19. Malate dehydrogenase (ubiquinone 8 as acceptor), EC 1.1.5.4
   L-malate + Ubiquinone-8 → Oxaloacetate + Ubiquinol-8  (cytosol)
   Genes: 649754.3.167_40.peg

20. succinyl-CoA synthetase (ADP-forming), EC 6.2.1.5
   ATP + CoA + Succinate ⇌ ADP + phosphate + Succinyl-CoA  (cytosol)
   Genes: 649754.3.1079_21.peg or 649754.3.1080_20.peg

21. succinyl-CoA:enzyme N6-(dihydrolipoyl)lysine S-succinyltransferase, irreversible
   dihydrolipoamide + Succinyl-CoA → S-Succinyldihydrolipoamide + CoA  (cytosol)
   Genes: 649754.3.1831_11.peg